# Vitamin digestion and absorption - Moschus berezovskii (Chinese forest musk deer)
KEGG pathway mbez04977
Organism: Moschus berezovskii (Chinese forest musk deer) (Eukaryotes > Animals > Mammals > Artiodactyla)
Derived from the reference map by orthology, which does not show that the pathway is active here.
Class: Organismal Systems > Digestive system

## Interactions and regulation (reference wiring, genes placed by orthology)
  CUBN binds AMN.
  Cyanocobalamin/Methylcobalamin/Cobamide coenzyme binds the complex of CBLIF + CUBN.
  CBLIF binds Cyanocobalamin/Methylcobalamin/Cobamide coenzyme.
  CBLIF dissociates from Cyanocobalamin/Methylcobalamin/Cobamide coenzyme.
  Cyanocobalamin/Methylcobalamin/Cobamide coenzyme binds MMACHC/129550023 [MMACHC].
  TCN2 binds Cyanocobalamin/Methylcobalamin/Cobamide coenzyme.
  Retinol binds RBP2.

## Genes
  LRAT (129542683): lecithin retinol acyltransferase [K00678; EC 2.3.1.135]
  BTD (129549480): biotinidase [K01435; EC 3.5.1.12]
  ABCC1 (129545404): multidrug resistance-associated protein 1 isoform X1 [K05665; EC 7.6.2.3]
  ABCD4 (129563072): lysosomal cobalamin transporter ABCD4 isoform X1 [K05678; EC 7.6.2.8]
  129553560: apolipoprotein A-I-like [K08757]
  APOA1 (129553775): apolipoprotein A-I [K08757]
  APOA4 (129553771): apolipoprotein A-IV [K08760]
  AWAT2 (129534897): acyl-CoA wax alcohol acyltransferase 2-like [K11156; EC 2.3.1.75, 2.3.1.76]
  SCARB1 (129542253): scavenger receptor class B member 1 isoform X1 [K13885]
  PNLIP (129555951): pancreatic triacylglycerol lipase [K14073; EC 3.1.1.3]
  SLC5A6 (129539170): solute carrier family 5 (sodium-dependent multivitamin transporter), member 6 [K14386]
  APOB (129539868): apolipoprotein B-100 [K14462]
  FOLH1 (129549083): glutamate carboxypeptidase 2 [K14592; EC 3.4.17.21]
  SLC19A1 (129548674): solute carrier family 19 (folate transporter), member 1 [K14609]
  SLC19A3 (129538380): solute carrier family 19 (thiamine transporter), member 2/3 [K14610]
  SLC19A2 (129551586): solute carrier family 19 (thiamine transporter), member 2/3 [K14610]
  129552673: solute carrier family 23 (nucleobase transporter), member 1 [K14611]
  SLC23A1 (129559341): solute carrier family 23 (nucleobase transporter), member 1 [K14611]
  SLC46A1 (129540622): MFS transporter, PCFT/HCP family, solute carrier family 46 (folate transporter), member 1 [K14613]
  CBLIF (129554885): gastric intrinsic factor [K14615]
  CUBN (129558317): cubilin [K14616]
  LMBRD1 (129561327): lysosomal cobalamin transport escort protein LMBD1 [K14617]
  MMACHC (129540835): cyanocobalamin reductase / alkylcobalamin dealkylase [K14618; EC 1.16.1.6, 2.5.1.151]
  129550023: LOW QUALITY PROTEIN: cyanocobalamin reductase / alkylcobalamin dealkylase-like [K14618; EC 1.16.1.6, 2.5.1.151]
  TCN2 (129542596): transcobalamin-2 [K14619]
  SLC52A3 (129561885): riboflavin transporter 2 [K14620]
  PLB1 (129539607): phospholipase B1, membrane-associated [K14621; EC 3.1.1.4, 3.1.1.5]
  RBP2 (129551517): retinol binding protein 2 [K14622]
  AMN (129550179): protein amnionless isoform X1 [K18259]
